A KEGG organism pathway
Organism: Asaia bogorensis (Prokaryotes > Bacteria > Alphaproteobacteria > Asaia)
Genes are placed on KEGG's reference pathway by orthology. The organism may not use every step.

Interactions and regulation (reference wiring, genes placed by orthology):
- Key: -> activation, -| inhibition, => induced expression, =| repressed expression, --- binding, -+- dissociation, ..> indirect effect, -/- lost interaction, ... state change.
- Asbog_01366 [acrA] --- Asbog_01365 [acrB]
- the complex of Asbog_01366 [acrA] + Asbog_01365 [acrB] --- Asbog_01196 [tolC]
- Asbog_01881 [lpxA] -> KDO2-lipid A

Genes:
- Asbog_00834: N-acetylmuramoyl-L-alanine amidase [K01448; EC 3.5.1.28]
- Asbog_00019: endopeptidase DegP/Do [K04771; EC 3.4.21.107]
- Asbog_02762: endopeptidase DegP/Do [K04771; EC 3.4.21.107]
- Asbog_02708: endopeptidase DegP/Do [K04771; EC 3.4.21.107]
- Asbog_01366: multidrug resistance efflux pump acriflavin resistance protein [K03585]
- Asbog_01365: multidrug resistance efflux pump acriflavin resistance protein AcrB/AcrD/AcrF [K18138]
- Asbog_01196: secretion system type I outer membrane protein TolC [K12340]
- Asbog_01881: UDP-N-acetylglucosamine acyltransferase [K00677; EC 2.3.1.129]
- Asbog_01770: transporter [K14205; EC 2.3.2.3]

Name of this pathway: Cationic antimicrobial peptide (CAMP) resistance - Asaia bogorensis
KEGG pathway abg01503
Class: Human Diseases > Drug resistance: antimicrobial
